Abscisic acid homeostasis

Organism: Lupinus angustifolius
Source: Plant Reactome R-LAN-9608520; GO: abscisic acid homeostasis (GO:1902265)

Inferred computationally, by protein orthology, from the curated rice pathway; names of forms and residue numbers follow that pathway's proteins.

Parent pathway: Hormone signaling, transport, and metabolism
Child pathways:
- Abscisic acid biosynthesis

Genes (sub-pathways included) (7): LOC109334878, LOC109335868, LOC109340880, LOC109348052, LOC109356785, LOC109359536, LOC109361488